Organism: Basilea psittacipulmonis DSM 24701, genome GCF_000743945.1 (Betaproteobacteria); 2 of 11 orthologous groups of one pathway present.

- Gdh, Glucose 1-dehydrogenase (COG1063; EC 1.1.1.47): IX83_RS03475 (WP_038499240.1, 364 aa)
  (1) D-glucose + NADP(+) = D-glucono-1,5-lactone + NADPH + H(+). (2) D-glucose + NAD(+) = D-glucono-1,5-lactone + NADH + H(+)
- Gld, Glucose 1-dehydrogenase (COG2303; EC 1.1.5.9): IX83_RS01600 (WP_038498414.1, 560 aa)
  a quinone + D-glucose = D-glucono-1,5-lactone + a quinol
Not found in this genome: Gnl (COG3386), GntK (COG3265), GntF (COG1070), Gad (COG4948), CutA (COG1529), CutB (COG1319), CutC (COG2080), GckA (COG2379), GarK (COG1929)

Pathway or system: Non-phosphorylated Entner-Doudoroff pathway.
